# DCAR_016292 targets (part 1 of 2)

Organism: Daucus carota
Source: PlantRegMap
Method: promoter scan with the factor's binding motif, no further support

Genes with the motif in their promoter (3307):
DCAR_000070, DCAR_000091, DCAR_000125, DCAR_000225, DCAR_000288, DCAR_000296, DCAR_000309, DCAR_000312, DCAR_000350, DCAR_000362, DCAR_000378, DCAR_000474, DCAR_000476, DCAR_000511, DCAR_000512, DCAR_000520, DCAR_000546, DCAR_000567, DCAR_000581, DCAR_000582, DCAR_000592, DCAR_000603, DCAR_000611, DCAR_000639, DCAR_000640,
DCAR_000641, DCAR_000646, DCAR_000662, DCAR_000668, DCAR_000669, DCAR_000673, DCAR_000680, DCAR_000689, DCAR_000699, DCAR_000700, DCAR_000701, DCAR_000702, DCAR_000720, DCAR_000726, DCAR_000727, DCAR_000731, DCAR_000744, DCAR_000745, DCAR_000747, DCAR_000779, DCAR_000781, DCAR_000815, DCAR_000836, DCAR_000843, DCAR_000857,
DCAR_000858, DCAR_000859, DCAR_000880, DCAR_000943, DCAR_000944, DCAR_000947, DCAR_000953, DCAR_000961, DCAR_000997, DCAR_001018, DCAR_001021, DCAR_001033, DCAR_001040, DCAR_001041, DCAR_001058, DCAR_001070, DCAR_001097, DCAR_001125, DCAR_001150, DCAR_001166, DCAR_001193, DCAR_001197, DCAR_001198, DCAR_001220, DCAR_001233,
DCAR_001255, DCAR_001289, DCAR_001294, DCAR_001311, DCAR_001340, DCAR_001343, DCAR_001349, DCAR_001360, DCAR_001368, DCAR_001388, DCAR_001398, DCAR_001413, DCAR_001417, DCAR_001434, DCAR_001435, DCAR_001437, DCAR_001440, DCAR_001449, DCAR_001450, DCAR_001451, DCAR_001472, DCAR_001475, DCAR_001481, DCAR_001486, DCAR_001509,
DCAR_001520, DCAR_001533, DCAR_001543, DCAR_001549, DCAR_001567, DCAR_001580, DCAR_001584, DCAR_001599, DCAR_001610, DCAR_001639, DCAR_001643, DCAR_001659, DCAR_001672, DCAR_001673, DCAR_001677, DCAR_001678, DCAR_001720, DCAR_001729, DCAR_001745, DCAR_001777, DCAR_001783, DCAR_001789, DCAR_001794, DCAR_001818, DCAR_001828,
DCAR_001853, DCAR_001864, DCAR_001898, DCAR_001917, DCAR_001931, DCAR_001938, DCAR_001946, DCAR_001956, DCAR_001959, DCAR_001960, DCAR_001961, DCAR_001982, DCAR_001987, DCAR_001991, DCAR_002000, DCAR_002005, DCAR_002008, DCAR_002009, DCAR_002010, DCAR_002012, DCAR_002016, DCAR_002017, DCAR_002024, DCAR_002029, DCAR_002033,
DCAR_002043, DCAR_002069, DCAR_002084, DCAR_002091, DCAR_002108, DCAR_002112, DCAR_002114, DCAR_002118, DCAR_002130, DCAR_002153, DCAR_002176, DCAR_002178, DCAR_002179, DCAR_002195, DCAR_002241, DCAR_002272, DCAR_002273, DCAR_002274, DCAR_002293, DCAR_002303, DCAR_002345, DCAR_002350, DCAR_002417, DCAR_002419, DCAR_002429,
DCAR_002442, DCAR_002445, DCAR_002447, DCAR_002450, DCAR_002452, DCAR_002455, DCAR_002457, DCAR_002476, DCAR_002481, DCAR_002484, DCAR_002497, DCAR_002525, DCAR_002536, DCAR_002539, DCAR_002557, DCAR_002568, DCAR_002569, DCAR_002589, DCAR_002593, DCAR_002594, DCAR_002599, DCAR_002602, DCAR_002610, DCAR_002612, DCAR_002633,
DCAR_002642, DCAR_002647, DCAR_002668, DCAR_002675, DCAR_002681, DCAR_002690, DCAR_002693, DCAR_002698, DCAR_002709, DCAR_002712, DCAR_002724, DCAR_002728, DCAR_002729, DCAR_002736, DCAR_002739, DCAR_002759, DCAR_002788, DCAR_002789, DCAR_002812, DCAR_002817, DCAR_002821, DCAR_002827, DCAR_002833, DCAR_002838, DCAR_002844,
DCAR_002846, DCAR_002847, DCAR_002850, DCAR_002854, DCAR_002864, DCAR_002865, DCAR_002868, DCAR_002875, DCAR_002886, DCAR_002937, DCAR_002940, DCAR_002944, DCAR_002945, DCAR_002970, DCAR_002973, DCAR_002974, DCAR_002977, DCAR_002982, DCAR_002983, DCAR_002984, DCAR_003000, DCAR_003008, DCAR_003015, DCAR_003028, DCAR_003040,
DCAR_003044, DCAR_003048, DCAR_003049, DCAR_003063, DCAR_003079, DCAR_003086, DCAR_003105, DCAR_003115, DCAR_003116, DCAR_003132, DCAR_003144, DCAR_003148, DCAR_003149, DCAR_003152, DCAR_003161, DCAR_003164, DCAR_003171, DCAR_003175, DCAR_003195, DCAR_003251, DCAR_003256, DCAR_003261, DCAR_003262, DCAR_003274, DCAR_003299,
DCAR_003305, DCAR_003306, DCAR_003316, DCAR_003345, DCAR_003346, DCAR_003361, DCAR_003384, DCAR_003396, DCAR_003399, DCAR_003413, DCAR_003414, DCAR_003427, DCAR_003433, DCAR_003435, DCAR_003436, DCAR_003445, DCAR_003449, DCAR_003458, DCAR_003468, DCAR_003476, DCAR_003477, DCAR_003478, DCAR_003497, DCAR_003499, DCAR_003528,
DCAR_003530, DCAR_003531, DCAR_003534, DCAR_003545, DCAR_003546, DCAR_003549, DCAR_003587, DCAR_003591, DCAR_003593, DCAR_003604, DCAR_003610, DCAR_003623, DCAR_003628, DCAR_003632, DCAR_003641, DCAR_003649, DCAR_003681, DCAR_003685, DCAR_003688, DCAR_003712, DCAR_003713, DCAR_003716, DCAR_003725, DCAR_003726, DCAR_003728,
DCAR_003731, DCAR_003740, DCAR_003771, DCAR_003782, DCAR_003804, DCAR_003833, DCAR_003836, DCAR_003849, DCAR_003852, DCAR_003861, DCAR_003862, DCAR_003892, DCAR_003905, DCAR_003916, DCAR_003918, DCAR_003920, DCAR_003925, DCAR_003926, DCAR_003929, DCAR_003979, DCAR_003990, DCAR_004005, DCAR_004006, DCAR_004039, DCAR_004053,
DCAR_004056, DCAR_004064, DCAR_004069, DCAR_004075, DCAR_004087, DCAR_004090, DCAR_004112, DCAR_004117, DCAR_004118, DCAR_004119, DCAR_004121, DCAR_004127, DCAR_004148, DCAR_004172, DCAR_004176, DCAR_004202, DCAR_004206, DCAR_004245, DCAR_004255, DCAR_004273, DCAR_004283, DCAR_004290, DCAR_004296, DCAR_004316, DCAR_004376,
DCAR_004381, DCAR_004409, DCAR_004427, DCAR_004435, DCAR_004436, DCAR_004440, DCAR_004445, DCAR_004463, DCAR_004471, DCAR_004490, DCAR_004503, DCAR_004525, DCAR_004528, DCAR_004547, DCAR_004564, DCAR_004565, DCAR_004570, DCAR_004588, DCAR_004595, DCAR_004611, DCAR_004618, DCAR_004620, DCAR_004665, DCAR_004667, DCAR_004676,
DCAR_004680, DCAR_004694, DCAR_004702, DCAR_004707, DCAR_004708, DCAR_004710, DCAR_004720, DCAR_004723, DCAR_004727, DCAR_004728, DCAR_004737, DCAR_004738, DCAR_004741, DCAR_004744, DCAR_004745, DCAR_004747, DCAR_004749, DCAR_004773, DCAR_004774, DCAR_004794, DCAR_004795, DCAR_004800, DCAR_004809, DCAR_004829, DCAR_004844,
DCAR_004876, DCAR_004881, DCAR_004899, DCAR_004907, DCAR_004911, DCAR_004940, DCAR_004944, DCAR_004945, DCAR_004989, DCAR_004990, DCAR_004995, DCAR_005013, DCAR_005028, DCAR_005030, DCAR_005064, DCAR_005065, DCAR_005075, DCAR_005088, DCAR_005095, DCAR_005120, DCAR_005128, DCAR_005131, DCAR_005154, DCAR_005161, DCAR_005163,
DCAR_005164, DCAR_005174, DCAR_005223, DCAR_005237, DCAR_005241, DCAR_005257, DCAR_005258, DCAR_005275, DCAR_005283, DCAR_005302, DCAR_005322, DCAR_005327, DCAR_005329, DCAR_005332, DCAR_005346, DCAR_005349, DCAR_005362, DCAR_005366, DCAR_005377, DCAR_005389, DCAR_005391, DCAR_005393, DCAR_005394, DCAR_005395, DCAR_005397,
DCAR_005398, DCAR_005408, DCAR_005422, DCAR_005426, DCAR_005438, DCAR_005451, DCAR_005464, DCAR_005477, DCAR_005484, DCAR_005500, DCAR_005503, DCAR_005509, DCAR_005520, DCAR_005531, DCAR_005535, DCAR_005546, DCAR_005547, DCAR_005562, DCAR_005587, DCAR_005595, DCAR_005606, DCAR_005607, DCAR_005623, DCAR_005629, DCAR_005631,
DCAR_005635, DCAR_005643, DCAR_005652, DCAR_005704, DCAR_005709, DCAR_005716, DCAR_005728, DCAR_005742, DCAR_005752, DCAR_005769, DCAR_005772, DCAR_005776, DCAR_005792, DCAR_005797, DCAR_005799, DCAR_005810, DCAR_005815, DCAR_005816, DCAR_005835, DCAR_005850, DCAR_005852, DCAR_005883, DCAR_005902, DCAR_005915, DCAR_005917,
DCAR_005931, DCAR_005936, DCAR_005948, DCAR_005950, DCAR_005972, DCAR_005984, DCAR_005989, DCAR_005992, DCAR_005997, DCAR_006001, DCAR_006006, DCAR_006010, DCAR_006023, DCAR_006024, DCAR_006027, DCAR_006030, DCAR_006039, DCAR_006041, DCAR_006046, DCAR_006061, DCAR_006062, DCAR_006066, DCAR_006073, DCAR_006084, DCAR_006123,
DCAR_006129, DCAR_006138, DCAR_006140, DCAR_006144, DCAR_006145, DCAR_006150, DCAR_006151, DCAR_006157, DCAR_006168, DCAR_006171, DCAR_006178, DCAR_006185, DCAR_006189, DCAR_006199, DCAR_006203, DCAR_006211, DCAR_006215, DCAR_006220, DCAR_006253, DCAR_006261, DCAR_006290, DCAR_006296, DCAR_006297, DCAR_006314, DCAR_006316,
DCAR_006334, DCAR_006339, DCAR_006392, DCAR_006395, DCAR_006407, DCAR_006416, DCAR_006424, DCAR_006426, DCAR_006427, DCAR_006430, DCAR_006439, DCAR_006446, DCAR_006447, DCAR_006456, DCAR_006466, DCAR_006469, DCAR_006470, DCAR_006475, DCAR_006489, DCAR_006515, DCAR_006522, DCAR_006524, DCAR_006544, DCAR_006547, DCAR_006554,
DCAR_006575, DCAR_006577, DCAR_006586, DCAR_006614, DCAR_006615, DCAR_006633, DCAR_006642, DCAR_006647, DCAR_006650, DCAR_006666, DCAR_006675, DCAR_006677, DCAR_006683, DCAR_006685, DCAR_006697, DCAR_006714, DCAR_006743, DCAR_006748, DCAR_006751, DCAR_006788, DCAR_006790, DCAR_006793, DCAR_006794, DCAR_006807, DCAR_006809,
DCAR_006811, DCAR_006843, DCAR_006851, DCAR_006872, DCAR_006875, DCAR_006885, DCAR_006889, DCAR_006892, DCAR_006899, DCAR_006901, DCAR_006909, DCAR_006916, DCAR_006949, DCAR_006950, DCAR_006961, DCAR_006970, DCAR_006988, DCAR_006995, DCAR_006997, DCAR_007000, DCAR_007012, DCAR_007016, DCAR_007019, DCAR_007035, DCAR_007036,
DCAR_007055, DCAR_007056, DCAR_007092, DCAR_007093, DCAR_007094, DCAR_007098, DCAR_007103, DCAR_007111, DCAR_007113, DCAR_007117, DCAR_007118, DCAR_007119, DCAR_007126, DCAR_007140, DCAR_007149, DCAR_007168, DCAR_007169, DCAR_007175, DCAR_007192, DCAR_007199, DCAR_007220, DCAR_007224, DCAR_007234, DCAR_007238, DCAR_007257,
DCAR_007259, DCAR_007262, DCAR_007267, DCAR_007269, DCAR_007282, DCAR_007283, DCAR_007294, DCAR_007314, DCAR_007318, DCAR_007331, DCAR_007335, DCAR_007338, DCAR_007353, DCAR_007354, DCAR_007372, DCAR_007373, DCAR_007386, DCAR_007391, DCAR_007413, DCAR_007415, DCAR_007420, DCAR_007421, DCAR_007435, DCAR_007446, DCAR_007447,
DCAR_007452, DCAR_007472, DCAR_007481, DCAR_007488, DCAR_007495, DCAR_007502, DCAR_007513, DCAR_007514, DCAR_007519, DCAR_007520, DCAR_007521, DCAR_007529, DCAR_007542, DCAR_007561, DCAR_007562, DCAR_007565, DCAR_007586, DCAR_007590, DCAR_007593, DCAR_007608, DCAR_007615, DCAR_007621, DCAR_007623, DCAR_007624, DCAR_007627,
DCAR_007644, DCAR_007647, DCAR_007648, DCAR_007652, DCAR_007653, DCAR_007654, DCAR_007662, DCAR_007675, DCAR_007688, DCAR_007704, DCAR_007720, DCAR_007721, DCAR_007727, DCAR_007741, DCAR_007758, DCAR_007760, DCAR_007761, DCAR_007766, DCAR_007774, DCAR_007775, DCAR_007788, DCAR_007789, DCAR_007791, DCAR_007796, DCAR_007803,
DCAR_007812, DCAR_007813, DCAR_007818, DCAR_007821, DCAR_007828, DCAR_007830, DCAR_007849, DCAR_007850, DCAR_007867, DCAR_007868, DCAR_007883, DCAR_007885, DCAR_007888, DCAR_007896, DCAR_007907, DCAR_007931, DCAR_007932, DCAR_007933, DCAR_007934, DCAR_007935, DCAR_007945, DCAR_007951, DCAR_007953, DCAR_007960, DCAR_007966,
DCAR_007993, DCAR_008012, DCAR_008014, DCAR_008015, DCAR_008016, DCAR_008017, DCAR_008023, DCAR_008024, DCAR_008043, DCAR_008047, DCAR_008049, DCAR_008051, DCAR_008078, DCAR_008100, DCAR_008109, DCAR_008129, DCAR_008183, DCAR_008186, DCAR_008189, DCAR_008193, DCAR_008194, DCAR_008213, DCAR_008221, DCAR_008222, DCAR_008234,
DCAR_008235, DCAR_008241, DCAR_008244, DCAR_008292, DCAR_008312, DCAR_008321, DCAR_008328, DCAR_008349, DCAR_008351, DCAR_008352, DCAR_008362, DCAR_008378, DCAR_008391, DCAR_008392, DCAR_008393, DCAR_008395, DCAR_008406, DCAR_008418, DCAR_008428, DCAR_008430, DCAR_008446, DCAR_008449, DCAR_008453, DCAR_008462, DCAR_008463,
DCAR_008493, DCAR_008495, DCAR_008502, DCAR_008503, DCAR_008515, DCAR_008516, DCAR_008557, DCAR_008562, DCAR_008563, DCAR_008564, DCAR_008566, DCAR_008585, DCAR_008596, DCAR_008640, DCAR_008652, DCAR_008658, DCAR_008659, DCAR_008663, DCAR_008664, DCAR_008687, DCAR_008710, DCAR_008716, DCAR_008734, DCAR_008754, DCAR_008773,
DCAR_008774, DCAR_008781, DCAR_008785, DCAR_008790, DCAR_008796, DCAR_008811, DCAR_008817, DCAR_008821, DCAR_008830, DCAR_008845, DCAR_008856, DCAR_008859, DCAR_008860, DCAR_008861, DCAR_008862, DCAR_008866, DCAR_008876, DCAR_008898, DCAR_008902, DCAR_008903, DCAR_008904, DCAR_008923, DCAR_008951, DCAR_008957, DCAR_008963,
DCAR_008966, DCAR_008987, DCAR_008992, DCAR_008993, DCAR_009005, DCAR_009012, DCAR_009016, DCAR_009022, DCAR_009033, DCAR_009046, DCAR_009057, DCAR_009065, DCAR_009066, DCAR_009070, DCAR_009100, DCAR_009105, DCAR_009146, DCAR_009147, DCAR_009179, DCAR_009183, DCAR_009186, DCAR_009204, DCAR_009215, DCAR_009216, DCAR_009224,
DCAR_009232, DCAR_009233, DCAR_009238, DCAR_009249, DCAR_009258, DCAR_009277, DCAR_009278, DCAR_009283, DCAR_009287, DCAR_009290, DCAR_009292, DCAR_009301, DCAR_009304, DCAR_009328, DCAR_009334, DCAR_009336, DCAR_009343, DCAR_009356, DCAR_009384, DCAR_009395, DCAR_009401, DCAR_009410, DCAR_009412, DCAR_009420, DCAR_009424,
DCAR_009429, DCAR_009430, DCAR_009445, DCAR_009460, DCAR_009462, DCAR_009486, DCAR_009506, DCAR_009529, DCAR_009542, DCAR_009548, DCAR_009552, DCAR_009553, DCAR_009557, DCAR_009561, DCAR_009569, DCAR_009585, DCAR_009588, DCAR_009594, DCAR_009602, DCAR_009607, DCAR_009619, DCAR_009620, DCAR_009641, DCAR_009654, DCAR_009655,
DCAR_009656, DCAR_009658, DCAR_009664, DCAR_009675, DCAR_009688, DCAR_009695, DCAR_009737, DCAR_009746, DCAR_009753, DCAR_009754, DCAR_009756, DCAR_009759, DCAR_009773, DCAR_009784, DCAR_009789, DCAR_009790, DCAR_009797, DCAR_009812, DCAR_009832, DCAR_009840, DCAR_009842, DCAR_009843, DCAR_009854, DCAR_009859, DCAR_009862,
DCAR_009873, DCAR_009874, DCAR_009876, DCAR_009884, DCAR_009885, DCAR_009891, DCAR_009911, DCAR_009913, DCAR_009928, DCAR_009935, DCAR_009938, DCAR_009942, DCAR_009943, DCAR_009947, DCAR_009950, DCAR_009955, DCAR_009975, DCAR_009986, DCAR_009991, DCAR_010002, DCAR_010009, DCAR_010010, DCAR_010013, DCAR_010016, DCAR_010024,
DCAR_010026, DCAR_010027, DCAR_010044, DCAR_010053, DCAR_010055, DCAR_010068, DCAR_010077, DCAR_010085, DCAR_010088, DCAR_010095, DCAR_010096, DCAR_010103, DCAR_010115, DCAR_010126, DCAR_010153, DCAR_010165, DCAR_010175, DCAR_010200, DCAR_010206, DCAR_010210, DCAR_010211, DCAR_010217, DCAR_010218, DCAR_010255, DCAR_010289,
DCAR_010290, DCAR_010300, DCAR_010301, DCAR_010304, DCAR_010320, DCAR_010321, DCAR_010325, DCAR_010326, DCAR_010340, DCAR_010346, DCAR_010354, DCAR_010359, DCAR_010367, DCAR_010378, DCAR_010395, DCAR_010401, DCAR_010402, DCAR_010403, DCAR_010409, DCAR_010415, DCAR_010427, DCAR_010445, DCAR_010454, DCAR_010492, DCAR_010493,
DCAR_010499, DCAR_010501, DCAR_010502, DCAR_010506, DCAR_010521, DCAR_010522, DCAR_010528, DCAR_010532, DCAR_010542, DCAR_010545, DCAR_010555, DCAR_010578, DCAR_010580, DCAR_010582, DCAR_010583, DCAR_010589, DCAR_010606, DCAR_010627, DCAR_010642, DCAR_010649, DCAR_010660, DCAR_010663, DCAR_010665, DCAR_010674, DCAR_010685,
DCAR_010689, DCAR_010701, DCAR_010711, DCAR_010734, DCAR_010744, DCAR_010765, DCAR_010766, DCAR_010771, DCAR_010778, DCAR_010797, DCAR_010822, DCAR_010828, DCAR_010829, DCAR_010839, DCAR_010859, DCAR_010870, DCAR_010871, DCAR_010872, DCAR_010876, DCAR_010882, DCAR_010886, DCAR_010893, DCAR_010895, DCAR_010907, DCAR_010920,
DCAR_010934, DCAR_010936, DCAR_010940, DCAR_010952, DCAR_010953, DCAR_010961, DCAR_010971, DCAR_010973, DCAR_010977, DCAR_010988, DCAR_011001, DCAR_011007, DCAR_011035, DCAR_011043, DCAR_011044, DCAR_011045, DCAR_011051, DCAR_011052, DCAR_011057, DCAR_011069, DCAR_011081, DCAR_011101, DCAR_011102, DCAR_011109, DCAR_011116,
DCAR_011156, DCAR_011159, DCAR_011166, DCAR_011167, DCAR_011170, DCAR_011189, DCAR_011190, DCAR_011230, DCAR_011234, DCAR_011242, DCAR_011261, DCAR_011275, DCAR_011277, DCAR_011295, DCAR_011303, DCAR_011309, DCAR_011311, DCAR_011326, DCAR_011342, DCAR_011348, DCAR_011351, DCAR_011374, DCAR_011381, DCAR_011385, DCAR_011386,
DCAR_011410, DCAR_011423, DCAR_011437, DCAR_011450, DCAR_011459, DCAR_011478, DCAR_011499, DCAR_011511, DCAR_011555, DCAR_011558, DCAR_011561, DCAR_011564, DCAR_011581, DCAR_011582, DCAR_011587, DCAR_011588, DCAR_011592, DCAR_011593, DCAR_011613, DCAR_011614, DCAR_011620, DCAR_011625, DCAR_011630, DCAR_011636, DCAR_011650,
DCAR_011668, DCAR_011675, DCAR_011692, DCAR_011731, DCAR_011737, DCAR_011744, DCAR_011747, DCAR_011763, DCAR_011788, DCAR_011789, DCAR_011790, DCAR_011793, DCAR_011795, DCAR_011811, DCAR_011812, DCAR_011813, DCAR_011818, DCAR_011821, DCAR_011831, DCAR_011833, DCAR_011834, DCAR_011843, DCAR_011845, DCAR_011861, DCAR_011867,
DCAR_011868, DCAR_011870, DCAR_011872, DCAR_011878, DCAR_011879, DCAR_011886, DCAR_011898, DCAR_011915, DCAR_011926, DCAR_011936, DCAR_011949, DCAR_011953, DCAR_011963, DCAR_011969, DCAR_011978, DCAR_011995, DCAR_012032, DCAR_012035, DCAR_012040, DCAR_012046, DCAR_012050, DCAR_012070, DCAR_012071, DCAR_012089, DCAR_012124,
DCAR_012131, DCAR_012153, DCAR_012161, DCAR_012170, DCAR_012210, DCAR_012222, DCAR_012225, DCAR_012232, DCAR_012239, DCAR_012256, DCAR_012269, DCAR_012275, DCAR_012280, DCAR_012286, DCAR_012354, DCAR_012360, DCAR_012366, DCAR_012377, DCAR_012385, DCAR_012390, DCAR_012391, DCAR_012420, DCAR_012432, DCAR_012435, DCAR_012464,
DCAR_012472, DCAR_012483, DCAR_012485, DCAR_012486, DCAR_012496, DCAR_012515, DCAR_012528, DCAR_012529, DCAR_012532, DCAR_012556, DCAR_012566, DCAR_012597, DCAR_012611, DCAR_012643, DCAR_012650, DCAR_012663, DCAR_012666, DCAR_012673, DCAR_012708, DCAR_012711, DCAR_012718, DCAR_012720, DCAR_012730, DCAR_012734, DCAR_012749,
DCAR_012752, DCAR_012756, DCAR_012770, DCAR_012771, DCAR_012782, DCAR_012787, DCAR_012788, DCAR_012791, DCAR_012792, DCAR_012793, DCAR_012794, DCAR_012798, DCAR_012812, DCAR_012816, DCAR_012822, DCAR_012827, DCAR_012830, DCAR_012831, DCAR_012832, DCAR_012844, DCAR_012860, DCAR_012870, DCAR_012874, DCAR_012901, DCAR_012909,
DCAR_012918, DCAR_012919, DCAR_012922, DCAR_012926, DCAR_012934, DCAR_012935, DCAR_012939, DCAR_012941, DCAR_012943, DCAR_012955, DCAR_012992, DCAR_012999, DCAR_013006, DCAR_013028, DCAR_013029, DCAR_013046, DCAR_013047, DCAR_013048, DCAR_013050, DCAR_013052, DCAR_013057, DCAR_013065, DCAR_013071, DCAR_013072, DCAR_013076,
DCAR_013094, DCAR_013132, DCAR_013135, DCAR_013141, DCAR_013144, DCAR_013157, DCAR_013159, DCAR_013162, DCAR_013168, DCAR_013171, DCAR_013172, DCAR_013177, DCAR_013190, DCAR_013192, DCAR_013194, DCAR_013207, DCAR_013231, DCAR_013238, DCAR_013248, DCAR_013249, DCAR_013251, DCAR_013278, DCAR_013290, DCAR_013313, DCAR_013326,
DCAR_013343, DCAR_013344, DCAR_013347, DCAR_013353, DCAR_013356, DCAR_013364, DCAR_013394, DCAR_013395, DCAR_013404, DCAR_013405, DCAR_013416, DCAR_013427, DCAR_013434, DCAR_013437, DCAR_013439, DCAR_013440, DCAR_013450, DCAR_013451, DCAR_013453, DCAR_013464, DCAR_013467, DCAR_013476, DCAR_013482, DCAR_013494, DCAR_013518,
DCAR_013523, DCAR_013545, DCAR_013558, DCAR_013579, DCAR_013580, DCAR_013582, DCAR_013587, DCAR_013596, DCAR_013604, DCAR_013608, DCAR_013609, DCAR_013614, DCAR_013628, DCAR_013638, DCAR_013658, DCAR_013663, DCAR_013683, DCAR_013705, DCAR_013706, DCAR_013713, DCAR_013724, DCAR_013737, DCAR_013738, DCAR_013763, DCAR_013784,
DCAR_013789, DCAR_013797, DCAR_013800, DCAR_013802, DCAR_013812, DCAR_013822, DCAR_013841, DCAR_013843, DCAR_013850, DCAR_013852, DCAR_013856, DCAR_013859, DCAR_013863, DCAR_013870, DCAR_013872, DCAR_013883, DCAR_013885, DCAR_013895, DCAR_013898, DCAR_013903, DCAR_013908, DCAR_013910, DCAR_013912, DCAR_013913, DCAR_013942,
DCAR_013945, DCAR_013962, DCAR_013978, DCAR_013979, DCAR_013984, DCAR_013994, DCAR_014004, DCAR_014012, DCAR_014015, DCAR_014028, DCAR_014029, DCAR_014052, DCAR_014056, DCAR_014065, DCAR_014070, DCAR_014074, DCAR_014077, DCAR_014080, DCAR_014090, DCAR_014092, DCAR_014094, DCAR_014101, DCAR_014109, DCAR_014115, DCAR_014117,
DCAR_014120, DCAR_014123, DCAR_014124, DCAR_014128, DCAR_014130, DCAR_014174, DCAR_014176, DCAR_014209, DCAR_014213, DCAR_014223, DCAR_014233, DCAR_014235, DCAR_014241, DCAR_014271, DCAR_014278, DCAR_014281, DCAR_014282, DCAR_014290, DCAR_014300, DCAR_014322, DCAR_014323, DCAR_014334, DCAR_014365, DCAR_014371, DCAR_014375,
DCAR_014381, DCAR_014396, DCAR_014414, DCAR_014423, DCAR_014428, DCAR_014432, DCAR_014433, DCAR_014461, DCAR_014462, DCAR_014472, DCAR_014478, DCAR_014493, DCAR_014497, DCAR_014500, DCAR_014506, DCAR_014514, DCAR_014515, DCAR_014517, DCAR_014522, DCAR_014528, DCAR_014533, DCAR_014555, DCAR_014558, DCAR_014561, DCAR_014575,
DCAR_014578, DCAR_014582, DCAR_014586, DCAR_014592, DCAR_014648, DCAR_014649, DCAR_014662, DCAR_014665, DCAR_014670, DCAR_014692, DCAR_014697, DCAR_014715, DCAR_014726, DCAR_014742, DCAR_014744, DCAR_014751, DCAR_014777, DCAR_014785, DCAR_014788, DCAR_014792, DCAR_014801, DCAR_014804, DCAR_014827, DCAR_014830, DCAR_014837,
DCAR_014840, DCAR_014845, DCAR_014857, DCAR_014858, DCAR_014873, DCAR_014876, DCAR_014885, DCAR_014886, DCAR_014894, DCAR_014895, DCAR_014898, DCAR_014905, DCAR_014906, DCAR_014908, DCAR_014917, DCAR_014924, DCAR_014932, DCAR_014944, DCAR_014947, DCAR_014948, DCAR_014960, DCAR_014964, DCAR_014979, DCAR_014982, DCAR_014989,
DCAR_014999, DCAR_015011, DCAR_015018, DCAR_015027, DCAR_015028, DCAR_015041, DCAR_015045, DCAR_015061, DCAR_015067, DCAR_015079, DCAR_015086, DCAR_015087, DCAR_015098, DCAR_015099, DCAR_015107, DCAR_015108, DCAR_015120, DCAR_015125, DCAR_015180, DCAR_015181, DCAR_015197, DCAR_015215, DCAR_015225, DCAR_015229, DCAR_015230,
DCAR_015244, DCAR_015248, DCAR_015258, DCAR_015260, DCAR_015262, DCAR_015274, DCAR_015277, DCAR_015293, DCAR_015303, DCAR_015323, DCAR_015327, DCAR_015353, DCAR_015362, DCAR_015387, DCAR_015388, DCAR_015402, DCAR_015403, DCAR_015405, DCAR_015457, DCAR_015458, DCAR_015467, DCAR_015472, DCAR_015479, DCAR_015486, DCAR_015488,
DCAR_015514, DCAR_015538, DCAR_015542, DCAR_015549, DCAR_015562, DCAR_015597, DCAR_015616, DCAR_015634, DCAR_015650, DCAR_015664, DCAR_015668, DCAR_015669, DCAR_015673, DCAR_015674, DCAR_015727, DCAR_015750, DCAR_015775, DCAR_015803, DCAR_015826, DCAR_015852, DCAR_015870, DCAR_015871, DCAR_015877, DCAR_015909, DCAR_015913,
DCAR_015915, DCAR_015917, DCAR_015932, DCAR_015996, DCAR_016001, DCAR_016012, DCAR_016020, DCAR_016034, DCAR_016051, DCAR_016064, DCAR_016072, DCAR_016082, DCAR_016090, DCAR_016099, DCAR_016100, DCAR_016112, DCAR_016113, DCAR_016118, DCAR_016121, DCAR_016124, DCAR_016130, DCAR_016135, DCAR_016150, DCAR_016151, DCAR_016157,
DCAR_016162, DCAR_016165, DCAR_016188, DCAR_016189, DCAR_016191, DCAR_016211, DCAR_016217, DCAR_016229, DCAR_016231, DCAR_016233, DCAR_016245, DCAR_016258, DCAR_016260, DCAR_016271, DCAR_016283, DCAR_016293, DCAR_016310, DCAR_016311, DCAR_016324, DCAR_016325, DCAR_016338, DCAR_016380, DCAR_016411, DCAR_016433, DCAR_016455
